Pathway: Biosynthesis of various plant secondary metabolites - Peribacillus butanolivorans
KEGG pathway pbut00999
Organism: Peribacillus butanolivorans (Prokaryotes > Bacteria > Bacilli > Peribacillus)
Projected from a reference pathway through KEGG orthologs, so not all of it need apply to this organism.
Class: Metabolism > Biosynthesis of other secondary metabolites

Reactions:
- L-Methionine => S-Adenosyl-L-methionine. Orthophosphate + Diphosphate + S-Adenosyl-L-methionine <=> ATP + L-Methionine + H2O (R00177, EC 2.5.1.6). Catalysed by S-adenosylmethionine synthetase: DTO10_08460.
- 3-Dehydroshikimate => 3,5-Dehydroshikimate. 3-Dehydroshikimate + NADP+ <=> 3,5-Dehydroshikimate + NADPH + H+ (R12885, EC 1.1.1.25). Catalysed by shikimate dehydrogenase: aroE (DTO10_03670).
